Chlorocyclohexane and chlorobenzene degradation - Halorubrum salinarum
KEGG pathway hsai00361
Organism: Halorubrum salinarum (Prokaryotes > Archaea > Methanobacteriota > Halorubrum)
The steps and any description are KEGG's general ones. This genome's genes are matched to them by orthology.
Class: Metabolism > Xenobiotics biodegradation and metabolism

Reactions:
- Chloroacetic acid => Glycolate. Chloroacetic acid + H2O <=> Glycolate + Hydrochloric acid (R05287, EC 3.8.1.2). Catalysed by 2-haloacid dehalogenase: HPS36_02600.
- 4-Chlorocatechol => 5-Chloro-2-hydroxymuconic semialdehyde. 4-Chlorocatechol + Oxygen <=> 5-Chloro-2-hydroxymuconic semialdehyde (R05406, EC 1.13.11.2). Catalysed by catechol 2,3-dioxygenase: HPS36_04345.
